EMBL GEMs Methylibium petroleiphilum PM1: Murein Biosynthesis
Organism: Methylibium petroleiphilum PM1
11 reactions and 7 genes.
The model file names no subsystems; reactions are grouped by the subsystem or pathway that their identifiers have in BiGG, VMH, KEGG or MetaCyc, so a group may be only a fragment of its pathway.

1. Murein D,D-carboxypeptidase (murein5p3p) (periplasm), EC 3.4.16.4
   H2O + Two linked disacharide pentapeptide and tripeptide murein units (uncrosslinked, middle of chain) → D-Alanine + Two linked disacharide tetrapeptide and tripeptide murein units (uncrosslinked, middle of chain)  (periplasm)
   Genes: WP_011827901.1 or WP_011827912.1

2. Murein polymerizing transglycosylase
   2 Undecaprenyl-diphospho-N-acetylmuramoyl-(N-acetylglucosamine)-L-ala-D-glu-meso-2,6-diaminopimeloyl-D-ala-D-ala [cytosol] → 2 H+ [cytosol] + 2 Undecaprenyl diphosphate [cytosol] + Two linked disacharide pentapeptide murein units (uncrosslinked, middle of chain) [periplasm]
   Genes: WP_011830690.1 or WP_011830778.1 or (WP_011830602.1 and WP_011830690.1)

3. Murein crosslinking transpeptidase 1A:(A2pm->D-ala) (periplasm)
   Two linked disacharide pentapeptide murein units (uncrosslinked, middle of chain) → D-Alanine + Two disacharide linked murein units, pentapeptide crosslinked tetrapeptide (A2pm->D-ala) (middle of chain)  (periplasm)
   Genes: WP_011827681.1 or WP_011828056.1 or WP_011830690.1

4. Murein D,D-carboxypeptidase (murein5px4p) (periplasm), EC 3.4.16.4
   H2O + Two disacharide linked murein units, pentapeptide crosslinked tetrapeptide (A2pm->D-ala) (middle of chain) → D-Alanine + Two disacharide linked murein units, tetrapeptide corsslinked tetrapeptide (A2pm->D-ala) (middle of chain)  (periplasm)
   Genes: WP_011827901.1 or WP_011827912.1

5. Murein crosslinking transpeptidase 1B:(A2pm->A2pm) (periplasm)
   Two linked disacharide pentapeptide murein units (uncrosslinked, middle of chain) → D-Alanyl-D-alanine + Two disacharide linked murein units, pentapeptide corsslinked tripeptide (A2pm->A2pm) (middle of chain)  (periplasm)
   Genes: WP_011830690.1

6. Murein L,D-carboxypeptidase (murein5px3p) (periplasm), EC 3.4.17.13
   H2O + Two disacharide linked murein units, pentapeptide corsslinked tripeptide (A2pm->A2pm) (middle of chain) → D-Alanyl-D-alanine + Two disacharide linked murein units, tripeptide crosslinked tripeptide (A2pm->A2pm) (middle of chain)  (periplasm)

7. Murein D,D-carboxypeptidase (murein5p5p) (periplasm), EC 3.4.16.4
   H2O + Two linked disacharide pentapeptide murein units (uncrosslinked, middle of chain) → D-Alanine + Two linked disacharide pentapeptide and tetrapeptide murein units (uncrosslinked, middle of chain)  (periplasm)
   Genes: WP_011827901.1 or WP_011827912.1

8. Murein D,D-carboxypeptidase (murein5p4p) (periplasm), EC 3.4.16.4
   H2O + Two linked disacharide pentapeptide and tetrapeptide murein units (uncrosslinked, middle of chain) → D-Alanine + Two linked disacharide tetrapeptide murein units (uncrosslinked, middle of chain)  (periplasm)
   Genes: WP_011827901.1 or WP_011827912.1

9. Murein polymerizing transglycosylase 2 (three linked units)
   Undecaprenyl-diphospho-N-acetylmuramoyl-(N-acetylglucosamine)-L-ala-D-glu-meso-2,6-diaminopimeloyl-D-ala-D-ala [cytosol] + Two linked disacharide pentapeptide murein units (uncrosslinked, middle of chain) [periplasm] → H+ [cytosol] + Undecaprenyl diphosphate [cytosol] + Three linked disacharide pentapeptide murein units (uncrosslinked, middle of chain) [periplasm]
   Genes: WP_011830690.1 or WP_011830778.1 or (WP_011830602.1 and WP_011830690.1)

10. Murein crosslinking transpeptidase 1A:(A2pm->D-ala) (periplasm)
   Three linked disacharide pentapeptide murein units (uncrosslinked, middle of chain) → 2 D-Alanine + Three disacharide linked murein units (pentapeptide crosslinked tetrapeptide (A2pm->D-ala) tetrapeptide corsslinked tetrapeptide (A2pm->D-ala)) (middle of chain)  (periplasm)
   Genes: WP_011827681.1 or WP_011828056.1 or WP_011830690.1

11. Murein D,D-carboxypeptidase (murein5px4px4p) (periplasm), EC 3.4.16.4
   H2O + Three disacharide linked murein units (pentapeptide crosslinked tetrapeptide (A2pm->D-ala) tetrapeptide corsslinked tetrapeptide (A2pm->D-ala)) (middle of chain) → D-Alanine + Three disacharide linked murein units (tetrapeptide crosslinked tetrapeptide (A2pm->D-ala) & tetrapeptide corsslinked tetrapeptide (A2pm->D-ala)) (middle of chain)  (periplasm)
   Genes: WP_011827901.1 or WP_011827912.1

Genes: WP_011827681.1, WP_011828056.1, WP_011830690.1, WP_011827901.1, WP_011827912.1, WP_011830778.1, WP_011830602.1